Organism: Rouxiella chamberiensis DSM 28324, genome GCF_026967475.1 (Gammaproteobacteria); 16 of 20 orthologous groups of one pathway present.

- PurF, Glutamine phosphoribosylpyrophosphate amidotransferase (COG0034; EC 2.4.2.14): O1V66_RS02030 (WP_045047399.1, 505 aa)
- PurD, Phosphoribosylamine-glycine ligase (COG0151; EC 6.3.4.13): O1V66_RS15790 (WP_045049822.1, 429 aa)
- PurN, Folate-dependent phosphoribosylglycinamide formyltransferase (COG0299; EC 2.1.2.2): O1V66_RS00920 (WP_045049258.1, 212 aa)
- PurT, Formate-dependent phosphoribosylglycinamide formyltransferase (COG0027; EC 2.1.2.-): O1V66_RS10200 (WP_045046524.1, 392 aa)
- PurU, Formyltetrahydrofolate hydrolase (COG0788; EC 3.5.1.10): O1V66_RS09470 (WP_045046644.1, 282 aa)
- PurL1, Phosphoribosylformylglycinamidine (FGAM) synthase, synthetase domain (COG0046; EC 6.3.5.3): O1V66_RS13300 (WP_045045994.1, 1296 aa)
- PurL2, Phosphoribosylformylglycinamidine (FGAM) synthase, glutamine amidotransferase domain (COG0047; EC 6.3.5.3): O1V66_RS13300 (WP_045045994.1, 1296 aa)
- PurM, Phosphoribosylaminoimidazole (AIR) synthetase (COG0150; EC 6.3.3.1): O1V66_RS00925 (WP_045049257.1, 345 aa)
- PurK, Phosphoribosylaminoimidazole carboxylase (NCAIR synthetase) (COG0026; EC 6.3.4.18): O1V66_RS12625 (WP_045046115.1, 354 aa)
- PurE, Phosphoribosylcarboxyaminoimidazole (NCAIR) mutase (COG0041; EC 5.4.99.18): O1V66_RS12620 (WP_045046116.1, 169 aa)
- PurC, Phosphoribosylaminoimidazole-succinocarboxamide (SAICAR) synthase (COG0152; EC 6.3.2.6): O1V66_RS00980 (WP_045049248.1, 237 aa)
- PurB, Adenylosuccinate lyase (COG0015; EC 4.3.2.2): O1V66_RS10370 (WP_045046493.1, 456 aa)
- PurA, Adenylosuccinate synthase (COG0104; EC 6.3.4.4): O1V66_RS08730 (WP_045046775.1, 418 aa), O1V66_RS19395 (WP_045049209.1, 432 aa)
- GuaB, IMP dehydrogenase/GMP reductase (COG0516; EC 1.1.1.205): O1V66_RS00740 (WP_045049288.1, 488 aa), O1V66_RS14320 (WP_045048503.1, 346 aa)
- GuaA1, GMP synthase, glutamine amidotransferase domain (COG0518; EC 6.3.5.2): O1V66_RS00745 (WP_045049287.1, 525 aa), O1V66_RS04780 (WP_045046939.1, 233 aa), O1V66_RS19830 (WP_045049054.1, 248 aa)
- GuaA2, GMP synthase, PP-ATPase domain/subunit (COG0519; EC 6.3.5.2): O1V66_RS00745 (WP_045049287.1, 525 aa)
Not found in this genome: PurS (COG1828), PurH (COG0138), PurP (COG1759), PurO (COG3363)

Pathway or system: Purine biosynthesis.
